EMBL GEMs Frankia symbiont of Datisca glomerata 4085684: Lipids
Organism: Frankia symbiont of Datisca glomerata 4085684
6 reactions and 10 genes.
The model file names no subsystems; reactions are grouped by the subsystem or pathway that their identifiers have in BiGG, VMH, KEGG or MetaCyc, so a group may be only a fragment of its pathway.

1. Acetyl CoA C acyltransferase  decanoyl CoA, EC 2.3.1.16
   Acetyl-CoA + Decanoyl CoA <=> 3-Oxododecanoyl-CoA + CoA  (cytosol)
   Genes: WP_013873378.1

2. Acetyl CoA C acyltransferase  dodecanoyl CoA
   Acetyl-CoA + Dodecanoyl CoA n C120CoA <=> 3-Oxotetradecanoyl-CoA + CoA  (cytosol)
   Genes: WP_013873378.1

3. Acyl CoA dehydrogenase  2 methylbutnoyl CoA, EC 1.3.99.2
   O2 + 2 2-Methylbutanoyl-CoA => 2 H2O + 2 Trans-2-Methylbut-2-enoyl-CoA  (cytosol)
   Genes: WP_013872367.1 or WP_013873135.1

4. Acyl CoA dehydrogenase  decanoyl CoA, EC 1.1.1, 1.3.99.3
   NAD+ + Decanoyl CoA <=> Trans-Dec-2-enoyl-CoA + H+ + NADH  (cytosol)
   Genes: WP_013873477.1

5. Acyl CoA dehydrogenase  dodecanoyl CoA
   NAD+ + Dodecanoyl CoA n C120CoA <=> H+ + NADH + Trans Dodec 2 enoyl CoA  (cytosol)
   Genes: WP_013873477.1

6. B-ketoacyl synthetase (n-C14:0), EC 2.3.1.41
   Acetyl-CoA + 17 H+ + 6 Malonyl-CoA + 12 NADPH => 6 CO2 + 7 CoA + 5 H2O + 12 NADP+ + Tetradecanoate (n-C14:0)  (cytosol)
   Genes: WP_013872142.1 and WP_013874266.1 and WP_013874271.1 and WP_013874734.1 and WP_013875344.1 and WP_083828298.1

Genes: WP_013873378.1, WP_013872367.1, WP_013873135.1, WP_013873477.1, WP_013872142.1, WP_013874266.1, WP_013874271.1, WP_013874734.1, WP_013875344.1, WP_083828298.1